Chromatin organisation > DNA methylation > RNA-directed DNA methylation (RdDM) pathway > ssRNA polymerase (RDR2)
Ceratophyllum demersum, MapMan bin assignment (PLAZA 5.0)

Identifier: 12.5.1.9
Parent bin: Chromatin organisation > DNA methylation > RNA-directed DNA methylation (RdDM) pathway

Genes assigned to this bin (1):
- CDE02G1996
